Photobacterium_phosphoreum_MAG_02_testmultiplegenomes (TheMEMOLab/SalmonMicrobialGenomeAtlas_SMGA): Tyrosine metabolism
Organism: Photobacterium phosphoreum
7 reactions and 8 genes.

1. 5 carboxymethyl 2 hydroxymuconate delta isomerase (5CM2HMUDI)
   5-Carboxymethyl-2-hydroxymuconate ⇌ 5-Carboxy-2-oxohept-3-enedioate  (cytosol)
   Genes: Photobacterium_phosphoreum_MAG_02__testmultiplegenomes.RAST.CDS.3562

2. Arogenate dehydrogenase (NAD+) (L_AROND)
   L-Arogenate + NAD+ ⇌ CO2 + NADH + L-tyrosine  (cytosol)
   Genes: Photobacterium_phosphoreum_MAG_02__testmultiplegenomes.RAST.CDS.4557

3. 2-iminoacetate synthase (2IMZS)
   S-Adenosyl-L-methionine + NADPH + L-tyrosine ⇌ 5-Deoxyadenosine + H+ + Iminoglycine + L-methionine + NADP+ + p-Cresol  (cytosol)
   Genes: Photobacterium_phosphoreum_MAG_02__testmultiplegenomes.RAST.CDS.2897

4. Tyrosine Transaminase (TYRTA), EC 2.6.1.1, 2.6.1.5, 2.6.1.57
   2-Oxoglutarate + L-tyrosine ⇌ 3-(4-hydroxyphenyl)pyruvate + L-glutamate  (cytosol)
   Genes: (Photobacterium_phosphoreum_MAG_02__testmultiplegenomes.RAST.CDS.849 or Photobacterium_phosphoreum_MAG_02__testmultiplegenomes.RAST.CDS.4468) or Photobacterium_phosphoreum_MAG_02__testmultiplegenomes.RAST.CDS.1535

5. prephenate dehydrogenase (PPND), EC 1.3.1.12
   NAD+ + Prephenate → 3-(4-hydroxyphenyl)pyruvate + CO2 + NADH  (cytosol)
   Genes: Photobacterium_phosphoreum_MAG_02__testmultiplegenomes.RAST.CDS.4557 or Photobacterium_phosphoreum_MAG_02__testmultiplegenomes.RAST.CDS.499

6. PrephenateNADP+ oxidoreductase(decarboxylating) (PPND2), EC 1.3.1.13
   NADP+ + Prephenate → 3-(4-hydroxyphenyl)pyruvate + CO2 + NADPH  (cytosol)
   Genes: Photobacterium_phosphoreum_MAG_02__testmultiplegenomes.RAST.CDS.4557

7. S-Formylglutathione Hydralase (SFGTH)
   S-formylglutathionate(1-) + H2O → Formate + Reduced glutathione + H+  (cytosol)
   Genes: Photobacterium_phosphoreum_MAG_02__testmultiplegenomes.RAST.CDS.29